Riboflavin biosynthesis in Fusobacterium equinum

Class: Cofactor biosynthesis. Proteins placed by automatic annotation (unreviewed entries).

Sub-pathway: 2-hydroxy-3-oxobutyl phosphate from D-ribulose 5-phosphate
Step 1 of 1: 3,4-dihydroxy-2-butanone-4-phosphate synthase (EC 4.1.99.12); GTP cyclohydrolase II (EC 3.5.4.25). Genes: ribBA (HMPREF3206_00898, A0A133NEU8)
  D-ribulose 5-phosphate = (2S)-2-hydroxy-3-oxobutyl phosphate + formate + H(+) [RHEA:18457]
  GTP + 4 H2O = 2,5-diamino-6-hydroxy-4-(5-phosphoribosylamino)-pyrimidine + formate + 2 phosphate + 3 H(+) [RHEA:23704]

Sub-pathway: 5-amino-6-(D-ribitylamino)uracil from GTP
Step 2 of 4: diaminohydroxyphosphoribosylaminopyrimidine deaminase (EC 3.5.4.26); 5-amino-6-(5-phosphoribosylamino)uracil reductase (EC 1.1.1.193). Genes: HMPREF3206_00896 (A0A133NES7)
  2,5-diamino-6-hydroxy-4-(5-phosphoribosylamino)-pyrimidine + H2O + H(+) = 5-amino-6-(5-phospho-D-ribosylamino)uracil + NH4(+) [RHEA:21868]
  5-amino-6-(5-phospho-D-ribitylamino)uracil + NADP(+) = 5-amino-6-(5-phospho-D-ribosylamino)uracil + NADPH + H(+) [RHEA:17845]

Sub-pathway: riboflavin from 2-hydroxy-3-oxobutyl phosphate and 5-amino-6-(D-ribitylamino)uracil
Step 1 of 2: 6,7-dimethyl-8-ribityllumazine synthase (EC 2.5.1.78). Genes: ribH (HMPREF3206_00895, A0A133NET7)
  (2S)-2-hydroxy-3-oxobutyl phosphate + 5-amino-6-(D-ribitylamino)uracil = 6,7-dimethyl-8-(1-D-ribityl)lumazine + phosphate + 2 H2O + H(+) [RHEA:26152]
